UMP biosynthesis via de novo pathway in Thraustotheca clavata

Class: Pyrimidine metabolism. Proteins placed by automatic annotation (unreviewed entries).

Sub-pathway: (S)-dihydroorotate from bicarbonate
Step 2 of 3: aspartate carbamoyltransferase (EC 2.1.3.2). Genes: THRCLA_07299 (A0A1V9ZEZ2)
  carbamoyl phosphate + L-aspartate = N-carbamoyl-L-aspartate + phosphate + H(+) [RHEA:20013]
Step 3 of 3: dihydroorotase (EC 3.5.2.3). Genes: THRCLA_00997 (A0A1W0A9L6)
  (S)-dihydroorotate + H2O = N-carbamoyl-L-aspartate + H(+) [RHEA:24296]

Sub-pathway: orotate from (S)-dihydroorotate (quinone route)
Step 1 of 1: dihydroorotate dehydrogenase (quinone) (EC 1.3.5.2). Genes: THRCLA_03999 (A0A1W0A0G6)
  (S)-dihydroorotate + a quinone = orotate + a quinol [RHEA:30187]

Sub-pathway: UMP from orotate
Step 2 of 2: orotidine-5'-phosphate decarboxylase (EC 4.1.1.23). Genes: THRCLA_07396 (A0A1V9ZDL2)
  orotidine 5'-phosphate + H(+) = UMP + CO2 [RHEA:11596]

Not placed at a step:
Member: dihydroorotate oxidase (fumarate) (EC 1.3.98.1). Genes: THRCLA_07542 (A0A1V9ZCZ3)
  (S)-dihydroorotate + fumarate = orotate + succinate [RHEA:30059]
